Carbohydrate-active enzymes of one genome, by CAZy family (locus or protein name [GenBank protein]).
Glycoside Hydrolases (GH) in 9 proteins; GlycosylTransferases (GT) in 26 proteins; Carbohydrate Esterases (CE) in 2 proteins; Carbohydrate-Binding Modules (CBM) in 5 proteins

GH3 (1): A6046_06740 [ANF75669.1]
GH23 (4): A6046_01565 [ANF74790.1]; A6046_07525 [ANF75802.1]; A6046_06880 [ANF75691.1]; A6046_02490 (MltC) [ANF74952.1]
GH73 (1): A6046_01060 [ANF74701.1]
GH102 (1): A6046_05565 [ANF76054.1]
GHnc (2): A6046_00660 [ANF74630.1]; A6046_02780 [ANF75007.1]
GT2 (5): A6046_01225 [ANF76026.1]; A6046_05040 [ANF75382.1]; A6046_04660 [ANF75314.1]; A6046_01220 [ANF74727.1]; A6046_08325 [ANF75941.1]
GT8 (1): A6046_00010 [ANF74512.1]
GT9 (4): A6046_08320 [ANF75940.1]; A6046_04960 [ANF75368.1]; A6046_05910 [ANF75525.1]; A6046_02170 [ANF74894.1]
GT19 (1): A6046_01380 (LpxB) [ANF74754.1]
GT25 (3): A6046_05915 [ANF75526.1]; A6046_05065 [ANF75387.1]; A6046_01235 [ANF76027.1]
GT26 (1): A6046_04345 [ANF75263.1]
GT28 (1): A6046_01460 (MurG) [ANF74769.1]
GT30 (1): A6046_05005 [ANF76048.1]
GT41 (1): A6046_04130 [ANF75228.1]
GT51 (1): A6046_04885 [ANF75355.1]
GT56 (1): A6046_04335 [ANF75261.1]
GT80 (1): A6046_03050 [ANF75048.1]
GT100 (1): A6046_02050 [ANF74870.1]
GT119 (2): A6046_03795 [ANF76041.1]; A6046_02430 [ANF74942.1]
GT120 (1): A6046_04340 [ANF75262.1]
GT129 (1): A6046_01230 [ANF76028.1]
CE9 (1): A6046_04300 (NagA) [ANF75256.1]
CE11 (1): A6046_01490 (LpxC) [ANF74775.1]
CBM13 (1): A6046_01815 (fragment) [ANF76031.1]
CBM50 (4): A6046_02120 [ANF74884.1]; A6046_01770 [ANF74818.1]; A6046_01775 [ANF74819.1]; A6046_04985 [ANF75373.1]

The entry described above is [Haemophilus] ducreyi GHA9.